Cell cycle organisation > DNA replication > endoreduplication > somatic DNA topoisomerase VI complex
Oryza sativa ssp. indica, MapMan bin assignment (PLAZA 5.0)

Identifier: 13.2.6.1
Parent bin: Cell cycle organisation > DNA replication > endoreduplication
Child terms with annotated genes: Cell cycle organisation > DNA replication > endoreduplication > somatic DNA topoisomerase VI complex > subunit TOP6A (1); Cell cycle organisation > DNA replication > endoreduplication > somatic DNA topoisomerase VI complex > subunit TOP6B (1)

Cell cycle organisation > DNA replication > endoreduplication > somatic DNA topoisomerase VI complex > subunit TOP6A (1):
- OsR498G0305712700.01

Cell cycle organisation > DNA replication > endoreduplication > somatic DNA topoisomerase VI complex > subunit TOP6B (1):
OsR498G0916907100.01
